One subsystem of EMBL GEMs Nitrosomonas aestuarii Nm69, a genome-scale metabolic model of Nitrosomonas aestuarii Nm69: 10 reactions and 12 genes.
The model file names no subsystems; reactions are grouped by the subsystem or pathway that their identifiers have in BiGG, VMH, KEGG or MetaCyc, so a group may be only a fragment of its pathway.

1. Phosphoribosylpyrophosphate synthetase, EC 2.7.6.1
   ATP + Alpha-D-Ribose 5-phosphate <=> AMP + H+ + 5-Phospho-alpha-D-ribose 1-diphosphate  (cytosol)
   Genes: WP_090696451.1

2. ATP phosphoribosyltransferase, EC 2.4.2.17
   ATP + 5-Phospho-alpha-D-ribose 1-diphosphate => Diphosphate + 1-(5-Phosphoribosyl)-ATP  (cytosol)
   Genes: WP_090701140.1

3. Phosphoribosyl-ATP pyrophosphatase, EC 3.6.1.31
   H2O + 1-(5-Phosphoribosyl)-ATP => H+ + Diphosphate + 1-(5-Phosphoribosyl)-AMP  (cytosol)
   Genes: WP_090697368.1

4. Phosphoribosyl-AMP cyclohydrolase, EC 3.5.4.19
   H2O + 1-(5-Phosphoribosyl)-AMP => 1-(5-Phosphoribosyl)-5-[(5-phosphoribosylamino)methylideneamino]imidazole-4-carboxamide  (cytosol)
   Genes: WP_090697366.1

5. 1-(5-phosphoribosyl)-5-[(5-phosphoribosylamino)methylideneamino)imidazole-4-carboxamide isomerase, EC 5.3.1.16
   1-(5-Phosphoribosyl)-5-[(5-phosphoribosylamino)methylideneamino]imidazole-4-carboxamide <=> 5-[(5-phospho-1-deoxyribulos-1-ylamino)methylideneamino]-1-(5-phosphoribosyl)imidazole-4-carboxamide  (cytosol)
   Genes: WP_090697361.1

6. Imidazole-glycerol-3-phosphate synthase, EC 4.1.3.-
   L-Glutamine + 5-[(5-phospho-1-deoxyribulos-1-ylamino)methylideneamino]-1-(5-phosphoribosyl)imidazole-4-carboxamide => 5-Amino-1-(5-Phospho-D-ribosyl)imidazole-4-carboxamide + D-erythro-1-(Imidazol-4-yl)glycerol 3-phosphate + L-Glutamate + H+  (cytosol)
   Genes: WP_090697358.1 and WP_090697364.1

7. Imidazoleglycerol-phosphate dehydratase, EC 4.2.1.19
   D-erythro-1-(Imidazol-4-yl)glycerol 3-phosphate => H2O + 3-(Imidazol-4-yl)-2-oxopropyl phosphate  (cytosol)
   Genes: WP_090697356.1

8. Histidinol-phosphate transaminase, EC 2.6.1.9
   L-Glutamate + 3-(Imidazol-4-yl)-2-oxopropyl phosphate => 2-Oxoglutarate + L-Histidinol phosphate  (cytosol)
   Genes: WP_090697354.1

9. Histidinol-phosphatase, EC 3.1.3.15
   H2O + L-Histidinol phosphate => L-Histidinol + Phosphate  (cytosol)
   Genes: WP_090699321.1 or WP_090700008.1

10. Histidinol dehydrogenase, EC 1.1.1.23
   H2O + L-Histidinol + 2 NAD+ => 3 H+ + L-Histidine + 2 NADH  (cytosol)
   Genes: WP_090701136.1

Subsystem: Histidine metabolism